One subsystem of EMBL GEMs Bacillus circulans NBRC 13626, a genome-scale metabolic model of Bacillus circulans NBRC 13626: 102 reactions and 73 genes.
The model file names no subsystems; reactions are grouped by the subsystem or pathway that their identifiers have in BiGG, VMH, KEGG or MetaCyc, so a group may be only a fragment of its pathway.

1. 2',3'-cyclic-nucleotide phosphodiesterase (UMP) (periplasm), EC 3.1.4.16
   2',3'-Cyclic UMP + H2O -> 3'-UMP + H+  (periplasm)
   Genes: FOC77_RS14395

2. 3'-nucleotidase (UMP) (periplasm), EC 3.1.3.6
   3'-UMP + H2O -> Phosphate + Uridine  (periplasm)
   Genes: FOC77_RS14395

3. 2',3'-cyclic-nucleotide phosphodiesterase (CMP) (periplasm), EC 3.1.4.16
   2',3'-Cyclic CMP + H2O -> 3'-cmp + H+  (periplasm)
   Genes: FOC77_RS14395

4. 3'-nucleotidase (CMP) (periplasm), EC 3.1.3.6
   3'-cmp + H2O -> Cytidine + Phosphate  (periplasm)
   Genes: FOC77_RS14395

5. 2',3'-cyclic-nucleotide phosphodiesterase (AMP) (periplasm), EC 3.1.4.16
   2',3'-Cyclic AMP + H2O -> 3'-AMP + H+  (periplasm)
   Genes: FOC77_RS14395

6. 3'-nucleotidase (AMP) (periplasm), EC 3.1.3.6
   3'-AMP + H2O -> Adenosine + Phosphate  (periplasm)
   Genes: FOC77_RS14395

7. 2',3'-cyclic-nucleotide phosphodiesterase (GMP) (periplasm), EC 3.1.4.16
   2',3'-Cyclic GMP + H2O -> 3'-GMP + H+  (periplasm)
   Genes: FOC77_RS14395

8. 3'-nucleotidase (GMP) (periplasm), EC 3.1.3.6
   3'-GMP + H2O -> Guanosine + Phosphate  (periplasm)
   Genes: FOC77_RS14395

9. Adenylate kinase, EC 2.7.4.3
   AMP + ATP <-> 2 ADP  (cytosol)
   Genes: FOC77_RS01390

10. Adenylate cyclase, EC 4.6.1.1
   ATP -> CAMP + Diphosphate  (cytosol)

11. 3',5'-cyclic-nucleotide phosphodiesterase, EC 3.1.4.53
   CAMP + H2O -> AMP + H+  (cytosol)
   Genes: FOC77_RS03950

12. Ap4A synthetase, EC 2.7.7
   2 ATP + H+ -> P1,P4-Bis(5'-adenosyl) tetraphosphate + Diphosphate  (cytosol)
   Genes: lysS

13. Ap4A hydrolase, EC 3.6.1.41
   P1,P4-Bis(5'-adenosyl) tetraphosphate + H2O -> 2 ADP + 2 H+  (cytosol)
   Genes: prpE or FOC77_RS07170

14. ATP amine hydrolysis (spontaneous), EC 3.5.4.18
   ATP + H+ + H2O -> ITP + Ammonium  (cytosol)
   Genes: none (spontaneous)

15. Nucleoside-triphosphatase (ITP), EC 3.6.1.5
   H2O + ITP -> H+ + IDP + Phosphate  (cytosol)
   Genes: rsgA or FOC77_RS19205

16. Nucleoside triphosphate pyrophosphorylase (itp), EC 3.6.1.8
   H2O + ITP -> H+ + IMP + Diphosphate  (cytosol)
   Genes: yabN

17. 5'-nucleotidase (IMP), EC 3.1.3.5
   H2O + IMP -> Inosine + Phosphate  (cytosol)
   Genes: surE

18. Inosine hydrolase, EC 3.2.2.8
   H2O + Inosine -> Hypoxanthine + D-Ribose  (cytosol)
   Genes: FOC77_RS22085 or FOC77_RS13505

19. Hypoxanthine dehydrogenase, EC 1.17.1.4
   H2O + Hypoxanthine + NAD+ -> H+ + NADH + Xanthine  (cytosol)
   Genes: FOC77_RS13195 or FOC77_RS13200 or FOC77_RS13205 or pucD or FOC77_RS13215 or (FOC77_RS12580 and FOC77_RS12575 and FOC77_RS12570)

20. Purine-nucleoside phosphorylase (Xanthosine), EC 2.4.2.1
   Phosphate + Xanthosine <-> Alpha-D-Ribose 1-phosphate + Xanthine  (cytosol)
   Genes: FOC77_RS16180 or deoD

21. Purine-nucleoside phosphorylase (Adenosine), EC 2.4.2.1
   Adenosine + Phosphate <-> Adenine + Alpha-D-Ribose 1-phosphate  (cytosol)
   Genes: FOC77_RS16180 or deoD

22. Adenine deaminase, EC 3.5.4.2
   Adenine + H+ + H2O -> Hypoxanthine + Ammonium  (cytosol)
   Genes: FOC77_RS22105 or FOC77_RS03440 or ade

23. Hypoxanthine phosphoribosyltransferase (Hypoxanthine), EC 2.4.2.8
   Hypoxanthine + 5-Phospho-alpha-D-ribose 1-diphosphate -> IMP + Diphosphate  (cytosol)
   Genes: hpt

24. Purine-nucleoside phosphorylase (Inosine), EC 2.4.2.15
   Inosine + Phosphate <-> Hypoxanthine + Alpha-D-Ribose 1-phosphate  (cytosol)
   Genes: FOC77_RS16180 or deoD

25. Purine-nucleoside phosphorylase (Deoxyinosine), EC 2.4.2.4
   Deoxyinosine + Phosphate <-> 2-Deoxy-D-ribose 1-phosphate + Hypoxanthine  (cytosol)
   Genes: FOC77_RS16180 or deoD

26. Deoxyuridine phosphorylase, EC 2.4.2.4
   Deoxyuridine + Phosphate <-> 2-Deoxy-D-ribose 1-phosphate + Uracil  (cytosol)
   Genes: FOC77_RS16175

27. Purine-nucleoside phosphorylase (Deoxyadenosine), EC 2.4.2.1
   Deoxyadenosine + Phosphate <-> 2-Deoxy-D-ribose 1-phosphate + Adenine  (cytosol)
   Genes: FOC77_RS16180 or deoD

28. Purine-nucleoside phosphorylase (Deoxyguanosine), EC 2.4.2.4
   Deoxyguanosine + Phosphate <-> 2-Deoxy-D-ribose 1-phosphate + Guanine  (cytosol)
   Genes: FOC77_RS16180 or deoD

29. Thymidine phosphorylase, EC 2.4.2.4
   Phosphate + Thymidine <-> 2-Deoxy-D-ribose 1-phosphate + Thymine  (cytosol)
   Genes: FOC77_RS16175

30. Guanine phosphoribosyltransferase, EC 2.4.2.8
   Guanine + 5-Phospho-alpha-D-ribose 1-diphosphate -> GMP + Diphosphate  (cytosol)
   Genes: WP_047941936.1 or hpt

31. Guanylate kinase (GMP:ATP), EC 2.7.4.8
   ATP + GMP <-> ADP + GDP  (cytosol)
   Genes: gmk or FOC77_RS21870

32. 5'-nucleotidase (GMP), EC 3.1.3.5
   GMP + H2O -> Guanosine + Phosphate  (cytosol)
   Genes: WP_061799826.1 or surE

33. Purine-nucleoside phosphorylase (Guanosine), EC 2.4.2.15
   Guanosine + Phosphate <-> Guanine + Alpha-D-Ribose 1-phosphate  (cytosol)
   Genes: FOC77_RS16180 or deoD

34. Pyrimidine-nucleoside phosphorylase (uracil), EC 2.4.2.3
   Phosphate + Uridine <-> Alpha-D-Ribose 1-phosphate + Uracil  (cytosol)
   Genes: FOC77_RS16175

35. Dihydrouracil dehydrogenase (NAD), EC 1.3.1.1
   5,6-dihydrouracil + NAD+ <-> H+ + NADH + Uracil  (cytosol)

36. Uracil phosphoribosyltransferase, EC 2.4.2.9
   5-Phospho-alpha-D-ribose 1-diphosphate + Uracil -> Diphosphate + UMP  (cytosol)
   Genes: pyrR or upp or WP_047941936.1

37. 5'-nucleotidase (UMP), EC 3.1.3.5
   H2O + UMP -> Phosphate + Uridine  (cytosol)
   Genes: FOC77_RS14445 or WP_061799826.1 or FOC77_RS01975 or surE

38. Uridine kinase  ATPUridine, EC 2.7.1.48
   ATP + Uridine -> ADP + H+ + UMP  (cytosol)
   Genes: udk or FOC77_RS17875 or FOC77_RS11685

39. UMP kinase, EC 2.7.4.4
   ATP + UMP <-> ADP + UDP  (cytosol)
   Genes: pyrH or cmk

40. Uridine kinase (GTP:Uridine), EC 2.7.1.48
   GTP + Uridine -> GDP + H+ + UMP  (cytosol)
   Genes: udk or FOC77_RS17875 or FOC77_RS11685

41. Adenine phosphoribosyltransferase, EC 2.4.2.8
   Adenine + 5-Phospho-alpha-D-ribose 1-diphosphate -> AMP + Diphosphate  (cytosol)
   Genes: WP_047941936.1 or FOC77_RS18120

42. Xanthine dehydrogenase, EC 1.17.1.4
   H2O + NAD+ + Xanthine -> H+ + NADH + Urate  (cytosol)
   Genes: FOC77_RS13195 or FOC77_RS13200 or FOC77_RS13205 or pucD or FOC77_RS13215 or (FOC77_RS12580 and FOC77_RS12575 and FOC77_RS12570)

43. Xanthine phosphoribosyltransferase, EC 2.4.2.8
   5-Phospho-alpha-D-ribose 1-diphosphate + Xanthine -> Diphosphate + Xanthosine 5'-phosphate  (cytosol)
   Genes: FOC77_RS21640

44. 5'-nucleotidase (XMP), EC 3.1.3.5
   H2O + Xanthosine 5'-phosphate -> Phosphate + Xanthosine  (cytosol)
   Genes: WP_061799826.1 or surE

45. Xanthosine hydrolase, EC 3.2.2.1
   H2O + Xanthosine -> D-Ribose + Xanthine  (cytosol)
   Genes: FOC77_RS22085 or FOC77_RS13505

46. Cytosine deaminase, EC 3.5.4.1
   Cytosine + H+ + H2O -> Ammonium + Uracil  (cytosol)
   Genes: FOC77_RS22970

47. Cytidylate kinase (CMP), EC 2.7.4.25
   ATP + CMP <-> ADP + CDP  (cytosol)
   Genes: cmk

48. Nucleoside-diphosphate kinase (ATP:CDP), EC 2.7.4.6
   ATP + CDP <-> ADP + CTP  (cytosol)
   Genes: ndk

49. Nucleoside-triphosphatase (CTP), EC 3.6.1.5
   CTP + H2O -> CDP + H+ + Phosphate  (cytosol)
   Genes: rsgA or FOC77_RS14875

50. Ribonucleoside-diphosphate reductase (CDP), EC 1.17.4.1
   CDP + Reduced thioredoxin -> DCDP + H2O + Oxidized thioredoxin  (cytosol)
   Genes: trxA or FOC77_RS16850

51. Cytidylate kinase (dCMP), EC 2.7.4.25
   ATP + DCMP <-> ADP + DCDP  (cytosol)
   Genes: cmk

52. Nucleoside-diphosphate kinase (ATP:dCDP), EC 2.7.4.6
   ATP + DCDP <-> ADP + DCTP  (cytosol)
   Genes: ndk

53. Nucleoside triphosphate pyrophosphorylase (dctp), EC 3.6.1.65
   DCTP + H2O -> DCMP + H+ + Diphosphate  (cytosol)
   Genes: FOC77_RS20655 or yabN

54. 5'-nucleotidase (dCMP), EC 3.1.3.89
   DCMP + H2O -> Deoxycytidine + Phosphate  (cytosol)
   Genes: WP_061799826.1 or surE

55. Deoxycytidine deaminase, EC 3.5.4.5
   Deoxycytidine + H+ + H2O -> Deoxyuridine + Ammonium  (cytosol)
   Genes: FOC77_RS17225

56. Deoxyuridine kinase (ATP:Deoxyuridine), EC 2.7.1.21
   ATP + Deoxyuridine -> ADP + DUMP + H+  (cytosol)
   Genes: FOC77_RS24180

57. 5'-nucleotidase (dUMP), EC 3.1.3.89
   DUMP + H2O -> Deoxyuridine + Phosphate  (cytosol)
   Genes: FOC77_RS14445 or WP_061799826.1 or FOC77_RS01975 or surE

58. Thymidylate synthase, EC 2.1.1.45
   DUMP + 5,10-Methylenetetrahydrofolate -> 7,8-Dihydrofolate + DTMP  (cytosol)
   Genes: FOC77_RS15375 or thyX

59. DTMP kinase, EC 2.7.4.9
   ATP + DTMP <-> ADP + DTDP  (cytosol)
   Genes: tmk

60. Nucleoside-diphosphate kinase (ATP:dTDP), EC 2.7.4.6
   ATP + DTDP <-> ADP + DTTP  (cytosol)
   Genes: ndk

61. Nucleoside triphosphate pyrophosphorylase (dttp), EC 3.6.1.19
   DTTP + H2O -> DTMP + H+ + Diphosphate  (cytosol)
   Genes: yabN

62. 5'-nucleotidase (dTMP), EC 3.1.3.89
   DTMP + H2O -> Phosphate + Thymidine  (cytosol)
   Genes: FOC77_RS14445 or WP_061799826.1 or FOC77_RS01975 or surE

63. Thymidine kinase (ATP:thymidine), EC 2.7.1.21
   ATP + Thymidine -> ADP + DTMP + H+  (cytosol)
   Genes: FOC77_RS24180

64. Uridylate kinase (dUMP), EC 2.7.4.9
   ATP + DUMP <-> ADP + DUDP  (cytosol)
   Genes: pyrH or cmk or tmk

65. Nucleoside-diphosphate kinase (ATP:dUDP), EC 2.7.4.6
   ATP + DUDP <-> ADP + DUTP  (cytosol)
   Genes: ndk

66. Nucleoside triphosphate pyrophosphorylase (ctp), EC 3.6.1.8
   CTP + H2O -> CMP + H+ + Diphosphate  (cytosol)
   Genes: FOC77_RS20655 or yabN

67. Ribonucleoside triphosphate reductase  CTP, EC 1.17.4.2
   CTP + Reduced thioredoxin -> DCTP + H2O + Oxidized thioredoxin  (cytosol)
   Genes: FOC77_RS14415 or FOC77_RS07890

68. Diguanylate cyclase
   2 GTP -> 2 Diphosphate + Cyclic diguanosine monophosphate  (cytosol)
   Genes: FOC77_RS24205 or FOC77_RS19955 or WP_047942885.1 or FOC77_RS02375 or FOC77_RS04825 or FOC77_RS13530 or FOC77_RS14055 or FOC77_RS06755 or WP_061799264.1 or WP_082138347.1 or FOC77_RS09830 or WP_082138389.1

69. GTP amine hydrolysis (spontaneous)
   GTP + H+ + H2O -> Ammonium + XTP  (cytosol)
   Genes: none (spontaneous)

70. Nucleoside triphosphate pyrophosphorylase (xtp), EC 3.6.1.66
   H2O + XTP -> H+ + Diphosphate + Xanthosine 5'-phosphate  (cytosol)
   Genes: FOC77_RS18565

71. Linear diguanylate phosphodiesterase
   H2O + 5-Phosphoguanylyl(3->5)guanosine -> 2 GMP + H+  (cytosol)

72. Nucleoside-diphosphate kinase (ATP:GDP), EC 2.7.4.6
   ATP + GDP <-> ADP + GTP  (cytosol)
   Genes: ndk

73. Nucleoside-diphosphate kinase (ATP:UDP), EC 2.7.4.6
   ATP + UDP <-> ADP + UTP  (cytosol)
   Genes: ndk

74. Nucleoside triphosphate pyrophosphorylase (utp), EC 3.6.1.8
   H2O + UTP -> H+ + Diphosphate + UMP  (cytosol)
   Genes: yabN

75. Ribonucleoside triphosphate reductase  UTP, EC 1.17.4.2
   Reduced thioredoxin + UTP -> DUTP + H2O + Oxidized thioredoxin  (cytosol)
   Genes: FOC77_RS14415 or FOC77_RS07890

76. Nicotinate-nucleotide adenylyltransferase, EC 2.7.7.18
   ATP + H+ + Nicotinate D-ribonucleotide <-> Deamino-NAD+ + Diphosphate  (cytosol)
   Genes: FOC77_RS17410

77. 5'-nucleotidase (CMP), EC 3.1.3.91
   CMP + H2O -> Cytidine + Phosphate  (cytosol)
   Genes: WP_061799826.1 or surE

78. Cytidine deaminase, EC 3.5.4.5
   Cytidine + H+ + H2O -> Ammonium + Uridine  (cytosol)
   Genes: FOC77_RS17225

79. ATP:cytidine 5'-phosphotransferase, EC 2.7.1.48
   ATP + Cytidine -> ADP + CMP + H+  (cytosol)
   Genes: udk or FOC77_RS17875

80. Cytidine kinase (GTP), EC 2.7.1.48
   Cytidine + GTP -> CMP + GDP + H+  (cytosol)
   Genes: udk or FOC77_RS17875 or FOC77_RS11685

81. 5'-nucleotidase (AMP), EC 3.1.3.5
   AMP + H2O -> Adenosine + Phosphate  (cytosol)
   Genes: WP_061799826.1 or surE

82. Adenosine kinase, EC 2.7.1.74
   Adenosine + ATP -> ADP + AMP + H+  (cytosol)
   Genes: FOC77_RS00655

83. Nucleoside-triphosphatase (GTP), EC 3.6.5.6
   GTP + H2O -> GDP + H+ + Phosphate  (cytosol)
   Genes: rsgA or FOC77_RS14875

84. Nucleoside triphosphate pyrophosphorylase (gtp), EC 3.6.1.8
   GTP + H2O -> GMP + H+ + Diphosphate  (cytosol)
   Genes: FOC77_RS11660 or yabN

85. Nucleoside triphosphate pyrophosphorylase (atp), EC 3.6.1.8
   ATP + H2O -> AMP + H+ + Diphosphate  (cytosol)
   Genes: yabN

86. Ribonucleoside-diphosphate reductase (ADP), EC 1.17.4.1
   ADP + Reduced thioredoxin -> DADP + H2O + Oxidized thioredoxin  (cytosol)
   Genes: trxA or FOC77_RS16850

87. Deoxyadenylate kinase, EC 2.7.4.3
   ATP + DAMP <-> ADP + DADP  (cytosol)
   Genes: FOC77_RS15755 or FOC77_RS01390

88. Nucleoside-diphosphate kinase (ATP:dADP), EC 2.7.4.6
   ATP + DADP <-> ADP + DATP  (cytosol)
   Genes: ndk

89. DATP amine hydrolysis (spontaneous)
   DATP + H+ + H2O -> DITP + Ammonium  (cytosol)
   Genes: none (spontaneous)

90. Nucleoside triphosphate pyrophosphorylase (ditp), EC 3.6.1.66
   DITP + H2O -> DIMP + H+ + Diphosphate  (cytosol)
   Genes: FOC77_RS18565 or yabN

91. 5'-nucleotidase (dIMP)
   DIMP + H2O -> Deoxyinosine + Phosphate  (cytosol)
   Genes: surE

92. Nucleoside triphosphate pyrophosphorylase (datp), EC 3.6.1.19
   DATP + H2O -> DAMP + H+ + Diphosphate  (cytosol)
   Genes: yabN

93. 5'-nucleotidase (dAMP), EC 3.1.3.89
   DAMP + H2O -> Deoxyadenosine + Phosphate  (cytosol)
   Genes: WP_061799826.1 or surE

94. Ribonucleoside-diphosphate reductase (GDP), EC 1.17.4.1
   GDP + Reduced thioredoxin -> DGDP + H2O + Oxidized thioredoxin  (cytosol)
   Genes: trxA or FOC77_RS16850

95. Deoxyguanylate kinase (dGMP:ATP), EC 2.7.4.8
   ATP + DGMP <-> ADP + DGDP  (cytosol)
   Genes: gmk or FOC77_RS21870

96. Nucleoside-diphosphate kinase (ATP:dGDP), EC 2.7.4.6
   ATP + DGDP <-> ADP + DGTP  (cytosol)
   Genes: ndk

97. Nucleoside triphosphate pyrophosphorylase (dgtp), EC 3.6.1.19
   DGTP + H2O -> DGMP + H+ + Diphosphate  (cytosol)
   Genes: FOC77_RS11660 or yabN

98. 5'-nucleotidase (dGMP), EC 3.1.3.89
   DGMP + H2O -> Deoxyguanosine + Phosphate  (cytosol)
   Genes: WP_061799826.1 or surE

99. Nucleoside triphosphate tripolyhydrolase, EC 3.1.5.1
   DGTP + H2O -> Deoxyguanosine + Inorganic triphosphate  (cytosol)
   Genes: FOC77_RS05760

100. Ribonucleoside-diphosphate reductase (UDP), EC 1.17.4.1
   Reduced thioredoxin + UDP -> DUDP + H2O + Oxidized thioredoxin  (cytosol)
   Genes: trxA or FOC77_RS16850

101. Ribonucleoside triphosphate reductase  ATP, EC 1.17.4.2
   ATP + Reduced thioredoxin -> DATP + H2O + Oxidized thioredoxin  (cytosol)
   Genes: FOC77_RS14415 or FOC77_RS07890

102. Ribonucleoside triphosphate reductase  GTP, EC 1.17.4.2
   GTP + Reduced thioredoxin -> DGTP + H2O + Oxidized thioredoxin  (cytosol)
   Genes: FOC77_RS14415 or FOC77_RS07890

Subsystem: Nucleotide Salvage Pathway